Organism: Acetobacter tropicalis. Proteins placed by automatic annotation (unreviewed entries).

Sub-pathway: acetyl-CoA from acetate
Step 1 of 2: acetate kinase (EC 2.7.2.1). Genes: ackA (AtDm6_3575, A0A094ZDV3)
  acetate + ATP = acetyl phosphate + ADP [RHEA:11352]

Pathway: acetyl-CoA biosynthesis (metabolic intermediate biosynthesis) in Acetobacter tropicalis.
